A KEGG organism pathway
Organism: Gigantopelta aegis (peltospirid snail) (Eukaryotes > Animals > other Protostomes > Mollusks)
The steps and any description are KEGG's general ones. This genome's genes are matched to them by orthology.

Genes
121383266: insulin-degrading enzyme-like [K01408; EC 3.4.24.56]
121384415: insulin-degrading enzyme-like [K01408; EC 3.4.24.56]
121369845: cation-independent mannose-6-phosphate receptor-like [K06564]

Name of this pathway: Virion - Herpesvirus - Gigantopelta aegis (peltospirid snail)
KEGG pathway gae03266
Class: Genetic Information Processing > Information processing in viruses
